EMBL GEMs Brevibacillus massiliensis: Phosphate and sulfur
Organism: Brevibacillus massiliensis
7 reactions and 1 gene.
The model file names no subsystems; reactions are grouped by the subsystem or pathway that their identifiers have in BiGG, VMH, KEGG or MetaCyc, so a group may be only a fragment of its pathway.

1. FMN dependent monooxygenase  ethanesulfonate
   O2 + Ethanesulfonate + Flavin mononucleotide reduced -> Acetaldehyde + FMN + H+ + H2O + Sulfite  (cytosol)
   Genes: WP_019123069.1

2. FmnRD dependent monooxygenase  methanesulfonate
   Methanesulfonate + O2 + Flavin mononucleotide reduced -> Formaldehyde + FMN + H+ + H2O + Sulfite  (cytosol)
   Genes: WP_019123069.1

3. FMN dependent monooxygenase  butanesulfonate
   O2 + Butanesulfonate + Flavin mononucleotide reduced -> Butanal + FMN + H+ + H2O + Sulfite  (cytosol)
   Genes: WP_019123069.1

4. FMN dependent monooxygenase  hexanesulfonate
   O2 + Flavin mononucleotide reduced + Hexanesulfonate -> FMN + H+ + H2O + Sulfite + Hexanal  (cytosol)
   Genes: WP_019123069.1

5. FMN dependent monooxygenase  taurine
   O2 + Taurine + Flavin mononucleotide reduced -> FMN + H+ + H2O + Sulfite + Aminoacetaldehyde  (cytosol)
   Genes: WP_019123069.1

6. FMN dependent monooxygenase  sulfoacetate
   O2 + Flavin mononucleotide reduced + Sulfoacetate -> FMN + Glyoxylate + H+ + H2O + Sulfite  (cytosol)
   Genes: WP_019123069.1

7. FMN dependent monooxygenase  isethionate
   O2 + Flavin mononucleotide reduced + Isethionate -> FMN + Glycolaldehyde + H+ + H2O + Sulfite  (cytosol)
   Genes: WP_019123069.1